Kluyveromyces_marxianus (Yeast-Species-GEMs, models): Sphingolipid metabolism
Organism: Kluyveromyces marxianus
80 reactions and 15 genes.

reaction | equation | compartment | EC | gene rule | PMID
IPS phospholipase C | H2O + mannosylinositol phosphorylceramide A (C24) → ceramide-1 (C24) + mannose-1D-myo-inositol 1-phosphate | endoplasmic reticulum | 3.1.4.- | ISC1 [W0T6J2_KLUMD] | -
ceramide-1 hydroxylase (24C) | ceramide-1 (C24) + H+ + NADPH + oxygen → ceramide-2 (C24) + H2O + NADP(+) | endoplasmic reticulum | 1.-.-.- | SUR2 [W0T8H6_KLUMD] | -
dihydroceramidase | ceramide-2 (C24) → lignoceric acid + phytosphingosine | endoplasmic reticulum | 3.5.1.- | YDC1 [W0T8J6_KLUMD] | -
dihydroceramidase | lignoceric acid + sphinganine ⇌ ceramide-1 (C24) | endoplasmic reticulum | 3.5.1.- | YDC1 [W0T8J6_KLUMD] | -
phytoceramidase | lignoceric acid + phytosphingosine → ceramide-2 (C24) | endoplasmic reticulum | 3.5.1.- | YPC1 [YBR183W] | -
ceramide-2 synthase (24C) | phytosphingosine + tetracosanoyl-CoA → ceramide-2 (C24) + coenzyme A + H+ | endoplasmic reticulum | 2.3.1.24 | (LAG1 [YHL003C] and LIP1 [W0T3D7_KLUMD]) or (LAC1 [W0T8J8_KLUMD] and LIP1 [W0T3D7_KLUMD]) | -
ceramide-2 synthase (26C) | hexacosanoyl-CoA + phytosphingosine → ceramide-2 (C26) + coenzyme A + H+ | endoplasmic reticulum | 2.3.1.24 | (LAG1 [YHL003C] and LIP1 [W0T3D7_KLUMD]) or (LAC1 [W0T8J8_KLUMD] and LIP1 [W0T3D7_KLUMD]) | -
dihydroceramidase | ceramide-2 (C26) → cerotic acid + phytosphingosine | endoplasmic reticulum | 3.5.1.- | YDC1 [W0T8J6_KLUMD] | -
dihydroceramidase | cerotic acid + sphinganine ⇌ ceramide-1 (C26) | endoplasmic reticulum | 3.5.1.- | YDC1 [W0T8J6_KLUMD] | -
ceramide-1 hydroxylase (26C) | ceramide-1 (C26) + H+ + NADPH + oxygen → ceramide-2 (C26) + H2O + NADP(+) | endoplasmic reticulum | 1.-.-.- | SUR2 [W0T8H6_KLUMD] | -
sphingolipid long chain base kinase (phytosphingosine) | ATP + phytosphingosine → ADP + H+ + phytosphingosine 1-phosphate | endoplasmic reticulum | 2.7.1.91 | LCB5 [W0TAZ9_KLUMD] or LCB4 [YOR171C] | -
Phytosphingosine phosphate lyase | phytosphingosine 1-phosphate → 2-hydroxyhexadecanal + O-phosphoethanolamine | endoplasmic reticulum | 4.1.2.27 | DPL1 [W0TA77_KLUMD] | -
sphingoid base-phosphate phosphatase (phytosphingosine 1-phosphate) | H2O + phytosphingosine 1-phosphate → phosphate + phytosphingosine | endoplasmic reticulum | 3.1.3.- | LCB3 [W0T793_KLUMD] or YSR3 [YKR053C] | -
IPS phospholipase C | H2O + mannosylinositol phosphorylceramide A (C26) → ceramide-1 (C26) + mannose-1D-myo-inositol 1-phosphate | endoplasmic reticulum | 3.1.4.- | ISC1 [W0T6J2_KLUMD] | -
IPS phospholipase C | H2O + mannosylinositol phosphorylceramide B' (C24) → ceramide-2' (C24) + mannose-1D-myo-inositol 1-phosphate | endoplasmic reticulum | 3.1.4.- | ISC1 [W0T6J2_KLUMD] | -
IPS phospholipase C | H2O + mannosylinositol phosphorylceramide B' (C26) → ceramide-2' (C26) + mannose-1D-myo-inositol 1-phosphate | endoplasmic reticulum | 3.1.4.- | ISC1 [W0T6J2_KLUMD] | -
IPS phospholipase C | H2O + mannosylinositol phosphorylceramide B (C24) → ceramide-2 (C24) + mannose-1D-myo-inositol 1-phosphate | endoplasmic reticulum | 3.1.4.- | ISC1 [W0T6J2_KLUMD] | -
IPS phospholipase C | H2O + mannosylinositol phosphorylceramide B (C26) → ceramide-2 (C26) + mannose-1D-myo-inositol 1-phosphate | endoplasmic reticulum | 3.1.4.- | ISC1 [W0T6J2_KLUMD] | -
IPS phospholipase C | H2O + mannosylinositol phosphorylceramide C (C24) → ceramide-3 (C24) + mannose-1D-myo-inositol 1-phosphate | endoplasmic reticulum | 3.1.4.- | ISC1 [W0T6J2_KLUMD] | -
IPS phospholipase C | H2O + mannosylinositol phosphorylceramide C (C26) → ceramide-3 (C26) + mannose-1D-myo-inositol 1-phosphate | endoplasmic reticulum | 3.1.4.- | ISC1 [W0T6J2_KLUMD] | -
IPS phospholipase C | H2O + mannosylinositol phosphorylceramide D (C24) → ceramide-4 (C24) + mannose-1D-myo-inositol 1-phosphate | endoplasmic reticulum | 3.1.4.- | ISC1 [W0T6J2_KLUMD] | -
IPS phospholipase C | H2O + mannosylinositol phosphorylceramide D (C26) → ceramide-4 (C26) + mannose-1D-myo-inositol 1-phosphate | endoplasmic reticulum | 3.1.4.- | ISC1 [W0T6J2_KLUMD] | -
IPS phospholipase C | H2O + inositol phosphomannosylinositol phosphoceramide A (C24) → ceramide-1 (C24) + mannose-(1D-myo-inositol 1-phosphate)2 | endoplasmic reticulum | 3.1.4.- | ISC1 [W0T6J2_KLUMD] | -
IPS phospholipase C | H2O + inositol phosphomannosylinositol phosphoceramide A (C26) → ceramide-1 (C26) + mannose-(1D-myo-inositol 1-phosphate)2 | endoplasmic reticulum | 3.1.4.- | ISC1 [W0T6J2_KLUMD] | -
IPS phospholipase C | H2O + inositol phosphomannosylinositol phosphoceramide B' (C24) → ceramide-2' (C24) + mannose-(1D-myo-inositol 1-phosphate)2 | endoplasmic reticulum | 3.1.4.- | ISC1 [W0T6J2_KLUMD] | -
IPS phospholipase C | H2O + inositol phosphomannosylinositol phosphoceramide B' (C26) → ceramide-2' (C26) + mannose-(1D-myo-inositol 1-phosphate)2 | endoplasmic reticulum | 3.1.4.- | ISC1 [W0T6J2_KLUMD] | -
IPS phospholipase C | H2O + inositol phosphomannosylinositol phosphoceramide B (C24) → ceramide-2 (C24) + mannose-(1D-myo-inositol 1-phosphate)2 | endoplasmic reticulum | 3.1.4.- | ISC1 [W0T6J2_KLUMD] | -
IPS phospholipase C | H2O + inositol phosphomannosylinositol phosphoceramide B (C26) → ceramide-2 (C26) + mannose-(1D-myo-inositol 1-phosphate)2 | endoplasmic reticulum | 3.1.4.- | ISC1 [W0T6J2_KLUMD] | -
IPS phospholipase C | H2O + inositol phosphomannosylinositol phosphoceramide C (C24) → ceramide-3 (C24) + mannose-(1D-myo-inositol 1-phosphate)2 | endoplasmic reticulum | 3.1.4.- | ISC1 [W0T6J2_KLUMD] | -
IPS phospholipase C | H2O + inositol phosphomannosylinositol phosphoceramide C (C26) → ceramide-3 (C26) + mannose-(1D-myo-inositol 1-phosphate)2 | endoplasmic reticulum | 3.1.4.- | ISC1 [W0T6J2_KLUMD] | -
IPS phospholipase C | H2O + inositol phosphomannosylinositol phosphoceramide D (C24) → ceramide-4 (C24) + mannose-(1D-myo-inositol 1-phosphate)2 | endoplasmic reticulum | 3.1.4.- | ISC1 [W0T6J2_KLUMD] | -
IPS phospholipase C | H2O + inositol phosphomannosylinositol phosphoceramide D (C26) → ceramide-4 (C26) + mannose-(1D-myo-inositol 1-phosphate)2 | endoplasmic reticulum | 3.1.4.- | ISC1 [W0T6J2_KLUMD] | -
IPS phospholipase C | H2O + inositol-P-ceramide A (C24) → 1D-myo-inositol 3-phosphate + ceramide-1 (C24) | mitochondrion | 3.1.4.- | ISC1 [W0T6J2_KLUMD] | -
IPS phospholipase C | H2O + inositol-P-ceramide A (C26) → 1D-myo-inositol 3-phosphate + ceramide-1 (C26) | mitochondrion | 3.1.4.- | ISC1 [W0T6J2_KLUMD] | -
IPS phospholipase C | H2O + inositol-P-ceramide B' (C24) → 1D-myo-inositol 3-phosphate + ceramide-2' (C24) | mitochondrion | 3.1.4.- | ISC1 [W0T6J2_KLUMD] | -
IPS phospholipase C | H2O + inositol-P-ceramide B' (C26) → 1D-myo-inositol 3-phosphate + ceramide-2' (C26) | mitochondrion | 3.1.4.- | ISC1 [W0T6J2_KLUMD] | -
IPS phospholipase C | H2O + inositol-P-ceramide B (C24) → 1D-myo-inositol 3-phosphate + ceramide-2 (C24) | mitochondrion | 3.1.4.- | ISC1 [W0T6J2_KLUMD] | -
IPS phospholipase C | H2O + inositol-P-ceramide B (C26) → 1D-myo-inositol 3-phosphate + ceramide-2 (C26) | mitochondrion | 3.1.4.- | ISC1 [W0T6J2_KLUMD] | -
IPS phospholipase C | H2O + inositol-P-ceramide C (C24) → 1D-myo-inositol 3-phosphate + ceramide-3 (C24) | mitochondrion | 3.1.4.- | ISC1 [W0T6J2_KLUMD] | -
IPS phospholipase C | H2O + inositol-P-ceramide C (C26) → 1D-myo-inositol 3-phosphate + ceramide-3 (C26) | mitochondrion | 3.1.4.- | ISC1 [W0T6J2_KLUMD] | -
IPS phospholipase C | H2O + inositol-P-ceramide D (C24) → 1D-myo-inositol 3-phosphate + ceramide-4 (C24) | mitochondrion | 3.1.4.- | ISC1 [W0T6J2_KLUMD] | -
IPS phospholipase C | H2O + inositol-P-ceramide D (C26) → 1D-myo-inositol 3-phosphate + ceramide-4 (C26) | mitochondrion | 3.1.4.- | ISC1 [W0T6J2_KLUMD] | -
IPS phospholipase C | H2O + mannosylinositol phosphorylceramide A (C24) → ceramide-1 (C24) + mannose-1D-myo-inositol 1-phosphate | mitochondrion | 3.1.4.- | ISC1 [W0T6J2_KLUMD] | -
IPS phospholipase C | H2O + mannosylinositol phosphorylceramide A (C26) → ceramide-1 (C26) + mannose-1D-myo-inositol 1-phosphate | mitochondrion | 3.1.4.- | ISC1 [W0T6J2_KLUMD] | -
IPS phospholipase C | H2O + mannosylinositol phosphorylceramide B' (C24) → ceramide-2' (C24) + mannose-1D-myo-inositol 1-phosphate | mitochondrion | 3.1.4.- | ISC1 [W0T6J2_KLUMD] | -
IPS phospholipase C | H2O + mannosylinositol phosphorylceramide B' (C26) → ceramide-2' (C26) + mannose-1D-myo-inositol 1-phosphate | mitochondrion | 3.1.4.- | ISC1 [W0T6J2_KLUMD] | -
IPS phospholipase C | H2O + mannosylinositol phosphorylceramide B (C24) → ceramide-2 (C24) + mannose-1D-myo-inositol 1-phosphate | mitochondrion | 3.1.4.- | ISC1 [W0T6J2_KLUMD] | -
IPS phospholipase C | H2O + mannosylinositol phosphorylceramide B (C26) → ceramide-2 (C26) + mannose-1D-myo-inositol 1-phosphate | mitochondrion | 3.1.4.- | ISC1 [W0T6J2_KLUMD] | -
IPS phospholipase C | H2O + mannosylinositol phosphorylceramide C (C24) → ceramide-3 (C24) + mannose-1D-myo-inositol 1-phosphate | mitochondrion | 3.1.4.- | ISC1 [W0T6J2_KLUMD] | -
IPS phospholipase C | H2O + mannosylinositol phosphorylceramide C (C26) → ceramide-3 (C26) + mannose-1D-myo-inositol 1-phosphate | mitochondrion | 3.1.4.- | ISC1 [W0T6J2_KLUMD] | -
IPS phospholipase C | H2O + mannosylinositol phosphorylceramide D (C24) → ceramide-4 (C24) + mannose-1D-myo-inositol 1-phosphate | mitochondrion | 3.1.4.- | ISC1 [W0T6J2_KLUMD] | -
IPS phospholipase C | H2O + mannosylinositol phosphorylceramide D (C26) → ceramide-4 (C26) + mannose-1D-myo-inositol 1-phosphate | mitochondrion | 3.1.4.- | ISC1 [W0T6J2_KLUMD] | -
IPS phospholipase C | H2O + inositol phosphomannosylinositol phosphoceramide A (C24) → ceramide-1 (C24) + mannose-(1D-myo-inositol 1-phosphate)2 | mitochondrion | 3.1.4.- | ISC1 [W0T6J2_KLUMD] | -
IPS phospholipase C | H2O + inositol phosphomannosylinositol phosphoceramide A (C26) → ceramide-1 (C26) + mannose-(1D-myo-inositol 1-phosphate)2 | mitochondrion | 3.1.4.- | ISC1 [W0T6J2_KLUMD] | -
IPS phospholipase C | H2O + inositol phosphomannosylinositol phosphoceramide B' (C24) → ceramide-2' (C24) + mannose-(1D-myo-inositol 1-phosphate)2 | mitochondrion | 3.1.4.- | ISC1 [W0T6J2_KLUMD] | -
IPS phospholipase C | H2O + inositol phosphomannosylinositol phosphoceramide B' (C26) → ceramide-2' (C26) + mannose-(1D-myo-inositol 1-phosphate)2 | mitochondrion | 3.1.4.- | ISC1 [W0T6J2_KLUMD] | -
IPS phospholipase C | H2O + inositol phosphomannosylinositol phosphoceramide B (C24) → ceramide-2 (C24) + mannose-(1D-myo-inositol 1-phosphate)2 | mitochondrion | 3.1.4.- | ISC1 [W0T6J2_KLUMD] | -
IPS phospholipase C | H2O + inositol phosphomannosylinositol phosphoceramide B (C26) → ceramide-2 (C26) + mannose-(1D-myo-inositol 1-phosphate)2 | mitochondrion | 3.1.4.- | ISC1 [W0T6J2_KLUMD] | -
IPS phospholipase C | H2O + inositol phosphomannosylinositol phosphoceramide C (C24) → ceramide-3 (C24) + mannose-(1D-myo-inositol 1-phosphate)2 | mitochondrion | 3.1.4.- | ISC1 [W0T6J2_KLUMD] | -
IPS phospholipase C | H2O + inositol phosphomannosylinositol phosphoceramide C (C26) → ceramide-3 (C26) + mannose-(1D-myo-inositol 1-phosphate)2 | mitochondrion | 3.1.4.- | ISC1 [W0T6J2_KLUMD] | -
IPS phospholipase C | H2O + inositol phosphomannosylinositol phosphoceramide D (C24) → ceramide-4 (C24) + mannose-(1D-myo-inositol 1-phosphate)2 | mitochondrion | 3.1.4.- | ISC1 [W0T6J2_KLUMD] | -
IPS phospholipase C | H2O + inositol phosphomannosylinositol phosphoceramide D (C26) → ceramide-4 (C26) + mannose-(1D-myo-inositol 1-phosphate)2 | mitochondrion | 3.1.4.- | ISC1 [W0T6J2_KLUMD] | -
IPS phospholipase C | H2O + inositol-P-ceramide A (C24) → 1D-myo-inositol 1-phosphate + ceramide-1 (C24) | endoplasmic reticulum | 3.1.4.- | ISC1 [W0T6J2_KLUMD] | -
IPS phospholipase C | H2O + inositol-P-ceramide A (C26) → 1D-myo-inositol 1-phosphate + ceramide-1 (C26) | endoplasmic reticulum | 3.1.4.- | ISC1 [W0T6J2_KLUMD] | -
IPS phospholipase C | H2O + inositol-P-ceramide B' (C24) → 1D-myo-inositol 1-phosphate + ceramide-2' (C24) | endoplasmic reticulum | 3.1.4.- | ISC1 [W0T6J2_KLUMD] | -
IPS phospholipase C | H2O + inositol-P-ceramide B' (C26) → 1D-myo-inositol 1-phosphate + ceramide-2' (C26) | endoplasmic reticulum | 3.1.4.- | ISC1 [W0T6J2_KLUMD] | -
IPS phospholipase C | H2O + inositol-P-ceramide B (C24) → 1D-myo-inositol 1-phosphate + ceramide-2 (C24) | endoplasmic reticulum | 3.1.4.- | ISC1 [W0T6J2_KLUMD] | -
IPS phospholipase C | H2O + inositol-P-ceramide B (C26) → 1D-myo-inositol 1-phosphate + ceramide-2 (C26) | endoplasmic reticulum | 3.1.4.- | ISC1 [W0T6J2_KLUMD] | -
IPS phospholipase C | H2O + inositol-P-ceramide C (C24) → 1D-myo-inositol 1-phosphate + ceramide-3 (C24) | endoplasmic reticulum | 3.1.4.- | ISC1 [W0T6J2_KLUMD] | -
IPS phospholipase C | H2O + inositol-P-ceramide C (C26) → 1D-myo-inositol 1-phosphate + ceramide-3 (C26) | endoplasmic reticulum | 3.1.4.- | ISC1 [W0T6J2_KLUMD] | -
IPS phospholipase C | H2O + inositol-P-ceramide D (C24) → 1D-myo-inositol 1-phosphate + ceramide-4 (C24) | endoplasmic reticulum | 3.1.4.- | ISC1 [W0T6J2_KLUMD] | -
IPS phospholipase C | H2O + inositol-P-ceramide D (C26) → 1D-myo-inositol 1-phosphate + ceramide-4 (C26) | endoplasmic reticulum | 3.1.4.- | ISC1 [W0T6J2_KLUMD] | -
serine palmitotransferase | L-serine + palmitoyl-CoA → 3-ketosphinganine + carbon dioxide + coenzyme A | endoplasmic reticulum | 2.3.1.50 | LCB2 [W0T5Y3_KLUMD] and LCB1 [W0T3Y7_KLUMD] | -
3-dehydrosphinganine reductase | 3-ketosphinganine + 2 H+ + NADPH → NADP(+) + sphinganine | endoplasmic reticulum | 1.1.1.102 | TSC10 [W0TCG4_KLUMD] | -
ceramide-1 synthase (24C) | sphinganine + tetracosanoyl-CoA → ceramide-1 (C24) + coenzyme A + H+ | endoplasmic reticulum | 2.3.1.24 | (LAG1 [YHL003C] and LIP1 [W0T3D7_KLUMD]) or (LAC1 [W0T8J8_KLUMD] and LIP1 [W0T3D7_KLUMD]) | -
ceramide-1 synthase (26C) | hexacosanoyl-CoA + sphinganine → ceramide-1 (C26) + coenzyme A + H+ | endoplasmic reticulum | 2.3.1.24 | (LAG1 [YHL003C] and LIP1 [W0T3D7_KLUMD]) or (LAC1 [W0T8J8_KLUMD] and LIP1 [W0T3D7_KLUMD]) | -
phytosphingosine synthesis | H+ + NADPH + oxygen + sphinganine → H2O + NADP(+) + phytosphingosine | endoplasmic reticulum | 1.-.-.- | SUR2 [W0T8H6_KLUMD] | -
sphingolipid long chain base kinase (sphinganine) | ATP + sphinganine → ADP + H+ + sphinganine 1-phosphate | endoplasmic reticulum | 2.7.1.91 | LCB5 [W0TAZ9_KLUMD] or LCB4 [YOR171C] | -
sphinganine phosphate lyase | sphinganine 1-phosphate → hexadecanal + O-phosphoethanolamine | endoplasmic reticulum | 4.1.2.27 | DPL1 [W0TA77_KLUMD] | -
sphingoid base-phosphate phosphatase (sphinganine 1-phosphatase) | H2O + sphinganine 1-phosphate → phosphate + sphinganine | endoplasmic reticulum | 3.1.3.- | LCB3 [W0T793_KLUMD] or YSR3 [YKR053C] | -